Organism: Beta vulgaris subsp. vulgaris
Source: MapMan bin assignment (MapMan store resource 534)

Genes assigned to this bin (1):
- bv6_137400_tnss

MapMan bin: Phytohormone action > brassinosteroid > biosynthesis > steroid 22-alpha-hydroxylase (DWF4)
Identifier: 11.3.1.1
Parent bin: Phytohormone action > brassinosteroid > biosynthesis
